Organism: Pediococcus acidilactici DSM 20284. Proteins placed by automatic annotation (unreviewed entries).

Sub-pathway: (R,R)-butane-2,3-diol from pyruvate
Step 2 of 3: acetolactate decarboxylase (EC 4.1.1.5). Genes: budA (HMPREF0623_1720, E0NI89)
  (2S)-2-acetolactate + H(+) = (R)-acetoin + CO2 [RHEA:21580]

Pathway: (R,R)-butane-2,3-diol biosynthesis (polyol metabolism) in Pediococcus acidilactici DSM 20284.
